A KEGG organism pathway
Organism: Gardnerella swidsinskii (Prokaryotes > Bacteria > Actinomycetota > Gardnerella)
Projected from a reference pathway through KEGG orthologs, so not all of it need apply to this organism.

[Genes]
  nth (K9E37_04075): endonuclease III [K10773; EC 3.2.2.-, 4.2.99.18]
  K9E37_00295: uracil-DNA glycosylase [K03648; EC 3.2.2.27]
  K9E37_02270: A/G-specific adenine glycosylase [K03575; EC 3.2.2.31]
  K9E37_05560: endonuclease/exonuclease/phosphatase family protein [K01142; EC 3.1.11.2]
  ligA (K9E37_00570): NAD-dependent DNA ligase LigA [K01972; EC 6.5.1.2]

This pathway is Base excision repair - Gardnerella swidsinskii.
KEGG pathway gsw03410
Class: Genetic Information Processing > Replication and repair
